D-ribose degradation in Dinothrombium tinctorium

Class: Carbohydrate metabolism. Proteins placed by automatic annotation (unreviewed entries).

Sub-pathway: D-ribose 5-phosphate from beta-D-ribopyranose
Step 2 of 2: ribokinase (EC 2.7.1.15). Genes: B4U79_15659 (A0A3S3PJY1)
  D-ribose + ATP = D-ribose 5-phosphate + ADP + H(+) [RHEA:13697]
